Pathway: Glycerolipid metabolism - Blautia obeum
KEGG pathway rob00561
Organism: Blautia obeum (Prokaryotes > Bacteria > Clostridia > Blautia)
Genes are placed on KEGG's reference pathway by orthology. The organism may not use every step.
Class: Metabolism > Lipid metabolism

Reactions:
1-Acyl-sn-glycerol 3-phosphate => Phosphatidate. Phosphatidate + CoA <=> 1-Acyl-sn-glycerol 3-phosphate + Acyl-CoA (R02241, EC 2.3.1.51). Catalysed by 1-acyl-sn-glycerol-3-phosphate acyltransferase: CK5_11270, CK5_12980.
Glycerol => sn-Glycerol 3-phosphate. ATP + Glycerol <=> ADP + sn-Glycerol 3-phosphate (R00847, EC 2.7.1.30). Catalysed by glycerol kinase: CK5_24560.
Acyl phosphate + sn-Glycerol 3-phosphate => 1-Acyl-sn-glycerol 3-phosphate. Acyl phosphate + sn-Glycerol 3-phosphate <=> 1-Acyl-sn-glycerol 3-phosphate + Orthophosphate (R12241, EC 2.3.1.275). Catalysed by acyl phosphate:glycerol-3-phosphate acyltransferase: CK5_28770.
Digalactosyl-diacylglycerol => 1,2-Diacyl-3-beta-D-galactosyl-sn-glycerol. Digalactosyl-diacylglycerol + H2O <=> 1,2-Diacyl-3-beta-D-galactosyl-sn-glycerol + D-Galactose (R04470, EC 3.2.1.22). Catalysed by alpha-galactosidase: CK5_15310.
Glycerone => Glycerone phosphate. Phosphoenolpyruvate + Glycerone <=> Pyruvate + Glycerone phosphate (R01012, EC 2.7.1.121). Catalysed by phosphoenolpyruvate---glycerone phosphotransferase subunit DhaK: CK5_12870; phosphoenolpyruvate---glycerone phosphotransferase subunit DhaL: CK5_12880.
D-Glyceraldehyde <=> D-Glycerate. D-Glyceraldehyde + NAD+ + H2O <=> D-Glycerate + NADH + H+ (R01752, EC 1.2.1.3). Catalysed by aldehyde dehydrogenase (NAD+): CK5_25220.
D-Glycerate => 2-Phospho-D-glycerate. D-Glycerate + ATP <=> 2-Phospho-D-glycerate + ADP (R08572, EC 2.7.1.165). Catalysed by glycerate 2-kinase: CK5_14120.
Glycerol <=> D-Glyceraldehyde. Glycerol + NADP+ <=> D-Glyceraldehyde + NADPH + H+ (R01041, EC 1.1.1.2). Catalysed by alcohol dehydrogenase (NADP+): CK5_18630.
Acyl-[acyl-carrier protein] => Acyl phosphate. Acyl-[acyl-carrier protein] + Orthophosphate <=> Acyl phosphate + Acyl-carrier protein (R12240, EC 2.3.1.274). Catalysed by phosphate acyltransferase: CK5_25000.
